Regulon: 28211.t000006 targets
Species: Ricinus communis
Database: PlantRegMap
Method: promoter motif matches that lie in conserved elements or pass the FunTFBS conservation filter

Targets with a functional binding site (FunTFBS) (9):
28179.t000005, 28281.t000016, 28842.t000019, 29923.t000039, 30076.t000187, 30099.t000040, 30138.t000098, 30138.t000113, 30204.t000073

Targets with a motif in a conserved element (27):
29726.t000041, 29736.t000005, 30146.t000173, 29904.t000075, 29726.t000197, 29986.t000053, 29830.t000010, 29929.t000090, 30170.t000714, 30170.t000315, 29908.t000209, 30202.t000017, 29686.t000017, 29822.t000068, 29901.t000007, 29612.t000004, 30170.t000249, 29742.t000017, 30174.t000053, 29957.t000005, 30174.t000516, 29647.t000108, 29883.t000062, 30128.t000232, 30170.t000264,
29883.t000077, 29772.t000001
